Nucleotide Salvage Pathway in Lactobacillus mixtipabuli IWT30
Subsystem of EMBL GEMs Lactobacillus mixtipabuli IWT30, a genome-scale metabolic model of Lactobacillus mixtipabuli IWT30. It holds 79 reactions and 37 genes.
The model file names no subsystems; reactions are grouped by the subsystem or pathway that their identifiers have in BiGG, VMH, KEGG or MetaCyc, so a group may be only a fragment of its pathway.

1. 2',3'-cyclic-nucleotide phosphodiesterase (UMP) (periplasm), EC 3.1.4.16
   2',3'-Cyclic UMP + H2O => 3'-UMP + H+  (periplasm)
   Genes: WP_089109660.1

2. 3'-nucleotidase (UMP) (periplasm), EC 3.1.3.6
   3'-UMP + H2O => Phosphate + Uridine  (periplasm)
   Genes: WP_089109660.1

3. 2',3'-cyclic-nucleotide phosphodiesterase (CMP) (periplasm), EC 3.1.4.16
   2',3'-Cyclic CMP + H2O => 3'-cmp + H+  (periplasm)
   Genes: WP_089109660.1

4. 3'-nucleotidase (CMP) (periplasm), EC 3.1.3.6
   3'-cmp + H2O => Cytidine + Phosphate  (periplasm)
   Genes: WP_089109660.1

5. 2',3'-cyclic-nucleotide phosphodiesterase (AMP) (periplasm), EC 3.1.4.16
   2',3'-Cyclic AMP + H2O => 3'-AMP + H+  (periplasm)
   Genes: WP_089109660.1

6. 3'-nucleotidase (AMP) (periplasm), EC 3.1.3.6
   3'-AMP + H2O => Adenosine + Phosphate  (periplasm)
   Genes: WP_089109660.1

7. 2',3'-cyclic-nucleotide phosphodiesterase (GMP) (periplasm), EC 3.1.4.16
   2',3'-Cyclic GMP + H2O => 3'-GMP + H+  (periplasm)
   Genes: WP_089109660.1

8. 3'-nucleotidase (GMP) (periplasm), EC 3.1.3.6
   3'-GMP + H2O => Guanosine + Phosphate  (periplasm)
   Genes: WP_089109660.1

9. Adenylate kinase, EC 2.7.4.3
   AMP + ATP <=> 2 ADP  (cytosol)
   Genes: WP_089109049.1

10. ATP amine hydrolysis (spontaneous), EC 3.5.4.18
   ATP + H+ + H2O => ITP + Ammonium  (cytosol)
   Genes: none (spontaneous)

11. Nucleoside-triphosphatase (ITP), EC 3.6.1.5
   H2O + ITP => H+ + IDP + Phosphate  (cytosol)
   Genes: WP_089109496.1

12. Nucleoside triphosphate pyrophosphorylase (itp), EC 3.6.1.8
   H2O + ITP => H+ + IMP + Diphosphate  (cytosol)
   Genes: WP_089109739.1

13. Cytosine deaminase, EC 3.5.4.1
   Cytosine + H+ + H2O => Ammonium + Uracil  (cytosol)
   Genes: WP_089108778.1 or WP_089109614.1

14. Dihydrouracil dehydrogenase (NAD), EC 1.3.1.1
   5,6-dihydrouracil + NAD+ <=> H+ + NADH + Uracil  (cytosol)
   Genes: WP_089109709.1 and WP_089109710.1

15. Deoxyuridine phosphorylase, EC 2.4.2.4
   Deoxyuridine + Phosphate <=> 2-Deoxy-D-ribose 1-phosphate + Uracil  (cytosol)
   Genes: WP_089107924.1

16. Purine-nucleoside phosphorylase (Deoxyadenosine), EC 2.4.2.1
   Deoxyadenosine + Phosphate <=> 2-Deoxy-D-ribose 1-phosphate + Adenine  (cytosol)
   Genes: WP_089107925.1

17. Purine-nucleoside phosphorylase (Deoxyguanosine), EC 2.4.2.4
   Deoxyguanosine + Phosphate <=> 2-Deoxy-D-ribose 1-phosphate + Guanine  (cytosol)
   Genes: WP_089107925.1

18. Purine-nucleoside phosphorylase (Deoxyinosine), EC 2.4.2.4
   Deoxyinosine + Phosphate <=> 2-Deoxy-D-ribose 1-phosphate + Hypoxanthine  (cytosol)
   Genes: WP_089107925.1

19. Thymidine phosphorylase, EC 2.4.2.4
   Phosphate + Thymidine <=> 2-Deoxy-D-ribose 1-phosphate + Thymine  (cytosol)
   Genes: WP_089107924.1

20. Hypoxanthine phosphoribosyltransferase (Hypoxanthine), EC 2.4.2.8
   Hypoxanthine + 5-Phospho-alpha-D-ribose 1-diphosphate => IMP + Diphosphate  (cytosol)
   Genes: WP_089110070.1

21. Purine-nucleoside phosphorylase (Inosine), EC 2.4.2.15
   Inosine + Phosphate <=> Hypoxanthine + Alpha-D-Ribose 1-phosphate  (cytosol)
   Genes: WP_089107925.1

22. Purine-nucleoside phosphorylase (Adenosine), EC 2.4.2.1
   Adenosine + Phosphate <=> Adenine + Alpha-D-Ribose 1-phosphate  (cytosol)
   Genes: WP_089107925.1

23. Adenine phosphoribosyltransferase, EC 2.4.2.8
   Adenine + 5-Phospho-alpha-D-ribose 1-diphosphate => AMP + Diphosphate  (cytosol)
   Genes: WP_089109118.1 or WP_089109233.1

24. Purine-nucleoside phosphorylase (Guanosine), EC 2.4.2.15
   Guanosine + Phosphate <=> Guanine + Alpha-D-Ribose 1-phosphate  (cytosol)
   Genes: WP_089107925.1

25. Guanine phosphoribosyltransferase, EC 2.4.2.8
   Guanine + 5-Phospho-alpha-D-ribose 1-diphosphate => GMP + Diphosphate  (cytosol)
   Genes: WP_089109118.1 or WP_089109233.1 or WP_089110070.1

26. Guanylate kinase (GMP:ATP), EC 2.7.4.8
   ATP + GMP <=> ADP + GDP  (cytosol)
   Genes: WP_089108677.1 or WP_089109504.1

27. 5'-nucleotidase (GMP), EC 3.1.3.5
   GMP + H2O => Guanosine + Phosphate  (cytosol)
   Genes: WP_089109660.1

28. Purine-nucleoside phosphorylase (Xanthosine), EC 2.4.2.1
   Phosphate + Xanthosine <=> Alpha-D-Ribose 1-phosphate + Xanthine  (cytosol)
   Genes: WP_089107925.1

29. Pyrimidine-nucleoside phosphorylase (uracil), EC 2.4.2.3
   Phosphate + Uridine <=> Alpha-D-Ribose 1-phosphate + Uracil  (cytosol)
   Genes: WP_089107924.1

30. Uracil phosphoribosyltransferase, EC 2.4.2.9
   5-Phospho-alpha-D-ribose 1-diphosphate + Uracil => Diphosphate + UMP  (cytosol)
   Genes: WP_089109435.1 or WP_089109980.1

31. 5'-nucleotidase (UMP), EC 3.1.3.5
   H2O + UMP => Phosphate + Uridine  (cytosol)
   Genes: WP_089108721.1 or WP_089109300.1 or WP_089109660.1

32. Uridine kinase  ATPUridine, EC 2.7.1.48
   ATP + Uridine => ADP + H+ + UMP  (cytosol)
   Genes: WP_089108192.1

33. UMP kinase, EC 2.7.4.4
   ATP + UMP <=> ADP + UDP  (cytosol)
   Genes: WP_089109303.1 or WP_089109897.1

34. Uridine kinase (GTP:Uridine), EC 2.7.1.48
   GTP + Uridine => GDP + H+ + UMP  (cytosol)
   Genes: WP_089108192.1

35. Xanthine phosphoribosyltransferase, EC 2.4.2.8
   5-Phospho-alpha-D-ribose 1-diphosphate + Xanthine => Diphosphate + Xanthosine 5'-phosphate  (cytosol)
   Genes: WP_089108994.1

36. 5'-nucleotidase (XMP), EC 3.1.3.5
   H2O + Xanthosine 5'-phosphate => Phosphate + Xanthosine  (cytosol)
   Genes: WP_089109660.1

37. Xanthosine hydrolase, EC 3.2.2.1
   H2O + Xanthosine => D-Ribose + Xanthine  (cytosol)
   Genes: WP_089108027.1

38. Cytidylate kinase (CMP), EC 2.7.4.25
   ATP + CMP <=> ADP + CDP  (cytosol)
   Genes: WP_089109897.1

39. Ribonucleoside-diphosphate reductase (CDP), EC 1.17.4.1
   CDP + Reduced thioredoxin => DCDP + H2O + Oxidized thioredoxin  (cytosol)
   Genes: WP_089108691.1 or (WP_089109616.1 and WP_089109617.1)

40. Cytidylate kinase (dCMP), EC 2.7.4.25
   ATP + DCMP <=> ADP + DCDP  (cytosol)
   Genes: WP_089109897.1

41. Deoxyadenylate kinase, EC 2.7.4.3
   ATP + DAMP <=> ADP + DADP  (cytosol)
   Genes: WP_089109049.1 or WP_089109902.1

42. Deoxyguanylate kinase (dGMP:ATP), EC 2.7.4.8
   ATP + DGMP <=> ADP + DGDP  (cytosol)
   Genes: WP_089108677.1 or WP_089109504.1

43. GTP amine hydrolysis (spontaneous)
   GTP + H+ + H2O => Ammonium + XTP  (cytosol)
   Genes: none (spontaneous)

44. Nucleoside triphosphate pyrophosphorylase (xtp), EC 3.6.1.66
   H2O + XTP => H+ + Diphosphate + Xanthosine 5'-phosphate  (cytosol)
   Genes: WP_089108936.1 or WP_089109739.1

45. Inosine hydrolase, EC 3.2.2.8
   H2O + Inosine => Hypoxanthine + D-Ribose  (cytosol)
   Genes: WP_089108027.1 or WP_089108747.1

46. Nucleoside-diphosphate kinase (ATP:GDP), EC 2.7.4.6
   ATP + GDP <=> ADP + GTP  (cytosol)

47. Nucleoside-diphosphate kinase (ATP:UDP), EC 2.7.4.6
   ATP + UDP <=> ADP + UTP  (cytosol)

48. Ribonucleoside triphosphate reductase  UTP, EC 1.17.4.2
   Reduced thioredoxin + UTP => DUTP + H2O + Oxidized thioredoxin  (cytosol)
   Genes: WP_089108119.1

49. Nucleoside-diphosphate kinase (ATP:dUDP), EC 2.7.4.6
   ATP + DUDP <=> ADP + DUTP  (cytosol)

50. Nicotinate-nucleotide adenylyltransferase, EC 2.7.7.18
   ATP + H+ + Nicotinate D-ribonucleotide <=> Deamino-NAD+ + Diphosphate  (cytosol)
   Genes: WP_089108209.1

51. 5'-nucleotidase (CMP), EC 3.1.3.91
   CMP + H2O => Cytidine + Phosphate  (cytosol)
   Genes: WP_089109660.1

52. ATP:cytidine 5'-phosphotransferase, EC 2.7.1.48
   ATP + Cytidine => ADP + CMP + H+  (cytosol)
   Genes: WP_089108192.1

53. Cytidine kinase (GTP), EC 2.7.1.48
   Cytidine + GTP => CMP + GDP + H+  (cytosol)
   Genes: WP_089108192.1

54. 5'-nucleotidase (dAMP), EC 3.1.3.89
   DAMP + H2O => Deoxyadenosine + Phosphate  (cytosol)
   Genes: WP_089109660.1

55. 5'-nucleotidase (AMP), EC 3.1.3.5
   AMP + H2O => Adenosine + Phosphate  (cytosol)
   Genes: WP_089109660.1

56. Adenosine kinase, EC 2.7.1.74
   Adenosine + ATP => ADP + AMP + H+  (cytosol)
   Genes: WP_089108394.1

57. 5'-nucleotidase (dGMP), EC 3.1.3.89
   DGMP + H2O => Deoxyguanosine + Phosphate  (cytosol)
   Genes: WP_089109660.1

58. Nucleoside-triphosphatase (GTP), EC 3.6.5.6
   GTP + H2O => GDP + H+ + Phosphate  (cytosol)
   Genes: WP_089109496.1

59. Nucleoside-triphosphatase (CTP), EC 3.6.1.5
   CTP + H2O => CDP + H+ + Phosphate  (cytosol)
   Genes: WP_089109496.1

60. Nucleoside triphosphate pyrophosphorylase (ctp), EC 3.6.1.8
   CTP + H2O => CMP + H+ + Diphosphate  (cytosol)
   Genes: WP_089109444.1

61. Ribonucleoside-diphosphate reductase (ADP), EC 1.17.4.1
   ADP + Reduced thioredoxin => DADP + H2O + Oxidized thioredoxin  (cytosol)
   Genes: WP_089108691.1

62. Ribonucleoside-diphosphate reductase (GDP), EC 1.17.4.1
   GDP + Reduced thioredoxin => DGDP + H2O + Oxidized thioredoxin  (cytosol)
   Genes: WP_089108691.1 or (WP_089109616.1 and WP_089109617.1)

63. Ribonucleoside-diphosphate reductase (UDP), EC 1.17.4.1
   Reduced thioredoxin + UDP => DUDP + H2O + Oxidized thioredoxin  (cytosol)
   Genes: WP_089108691.1

64. Uridylate kinase (dUMP), EC 2.7.4.9
   ATP + DUMP <=> ADP + DUDP  (cytosol)
   Genes: WP_089109303.1 or WP_089109610.1 or WP_089109897.1

65. Ribonucleoside triphosphate reductase  ATP, EC 1.17.4.2
   ATP + Reduced thioredoxin => DATP + H2O + Oxidized thioredoxin  (cytosol)
   Genes: WP_089108119.1

66. DATP amine hydrolysis (spontaneous)
   DATP + H+ + H2O => DITP + Ammonium  (cytosol)
   Genes: none (spontaneous)

67. Nucleoside triphosphate pyrophosphorylase (ditp), EC 3.6.1.66
   DITP + H2O => DIMP + H+ + Diphosphate  (cytosol)
   Genes: WP_089108936.1 or WP_089109739.1

68. 5'-nucleotidase (dIMP)
   DIMP + H2O => Deoxyinosine + Phosphate  (cytosol)

69. Ribonucleoside triphosphate reductase  GTP, EC 1.17.4.2
   GTP + Reduced thioredoxin => DGTP + H2O + Oxidized thioredoxin  (cytosol)
   Genes: WP_089108119.1

70. Ribonucleoside triphosphate reductase  CTP, EC 1.17.4.2
   CTP + Reduced thioredoxin => DCTP + H2O + Oxidized thioredoxin  (cytosol)
   Genes: WP_089108119.1

71. Nucleoside triphosphate pyrophosphorylase (dctp), EC 3.6.1.65
   DCTP + H2O => DCMP + H+ + Diphosphate  (cytosol)
   Genes: WP_089109444.1

72. 5'-nucleotidase (dCMP), EC 3.1.3.89
   DCMP + H2O => Deoxycytidine + Phosphate  (cytosol)
   Genes: WP_089109660.1

73. DTMP kinase, EC 2.7.4.9
   ATP + DTMP <=> ADP + DTDP  (cytosol)
   Genes: WP_089109610.1

74. Nucleoside-diphosphate kinase (ATP:dTDP), EC 2.7.4.6
   ATP + DTDP <=> ADP + DTTP  (cytosol)

75. Deoxyuridine kinase (ATP:Deoxyuridine), EC 2.7.1.21
   ATP + Deoxyuridine => ADP + DUMP + H+  (cytosol)
   Genes: WP_089110107.1

76. 5'-nucleotidase (dUMP), EC 3.1.3.89
   DUMP + H2O => Deoxyuridine + Phosphate  (cytosol)
   Genes: WP_089108721.1 or WP_089109300.1 or WP_089109660.1

77. Thymidylate synthase, EC 2.1.1.45
   DUMP + 5,10-Methylenetetrahydrofolate => 7,8-Dihydrofolate + DTMP  (cytosol)
   Genes: WP_089109904.1

78. 5'-nucleotidase (dTMP), EC 3.1.3.89
   DTMP + H2O => Phosphate + Thymidine  (cytosol)
   Genes: WP_089108721.1 or WP_089109300.1 or WP_089109660.1

79. Thymidine kinase (ATP:thymidine), EC 2.7.1.21
   ATP + Thymidine => ADP + DTMP + H+  (cytosol)
   Genes: WP_089110107.1

Genes: WP_089109660.1, WP_089109049.1, WP_089108394.1, WP_089109118.1, WP_089109233.1, WP_089108778.1, WP_089109614.1, WP_089108192.1, WP_089109897.1, WP_089109902.1, WP_089108677.1, WP_089109504.1, WP_089109610.1, WP_089109709.1, WP_089109710.1, WP_089110107.1, WP_089107924.1, WP_089110070.1, WP_089108027.1, WP_089108747.1, WP_089108209.1, WP_089108721.1, WP_089109300.1, WP_089109496.1, WP_089108936.1, WP_089109739.1, WP_089109444.1, WP_089107925.1, WP_089108691.1, WP_089109616.1, WP_089109617.1, WP_089108119.1, WP_089109904.1, WP_089109303.1, WP_089109435.1, WP_089109980.1, WP_089108994.1